L-serine biosynthesis in Helicocarpus griseus UAMH5409

Class: Amino-acid biosynthesis. Proteins placed by automatic annotation (unreviewed entries).

Sub-pathway: L-serine from 3-phospho-D-glycerate
Step 1 of 3: phosphoglycerate dehydrogenase (EC 1.1.1.95). Genes: AJ79_05112 (A0A2B7XQ25)
  (2R)-3-phosphoglycerate + NAD(+) = 3-phosphooxypyruvate + NADH + H(+) [RHEA:12641]
Step 1 of 3: phosphoglycerate dehydrogenase (EC 1.1.1.95); 2-oxoglutarate reductase (EC 1.1.1.399). Genes: AJ79_06672 (A0A2B7XB27)
  (2R)-3-phosphoglycerate + NAD(+) = 3-phosphooxypyruvate + NADH + H(+) [RHEA:12641]
  (R)-2-hydroxyglutarate + NAD(+) = 2-oxoglutarate + NADH + H(+) [RHEA:49612]
Step 2 of 3: phosphoserine transaminase (EC 2.6.1.52). Genes: AJ79_03041 (A0A2B7XZQ8)
  O-phospho-L-serine + 2-oxoglutarate = 3-phosphooxypyruvate + L-glutamate [RHEA:14329]
  4-(phosphooxy)-L-threonine + 2-oxoglutarate = (R)-3-hydroxy-2-oxo-4-phosphooxybutanoate + L-glutamate [RHEA:16573]

Not placed at a step:
Other members. Genes: AJ79_05388 (A0A2B7XN36)
